# Arginine biosynthesis - Brassica oleracea (wild cabbage)
KEGG pathway boe00220
Organism: Brassica oleracea (wild cabbage) (Eukaryotes > Plants > Eudicots > Mustard family)
Genes are placed on KEGG's reference pathway by orthology. The organism may not use every step.
Class: Metabolism > Amino acid metabolism

Ornithine biosynthesis, glutamate => ornithine (module M00028, complete in this genome)
(1) L-Glutamate => N-Acetyl-L-glutamate. Acetyl-CoA + L-Glutamate <=> CoA + N-Acetyl-L-glutamate (R00259, EC 2.3.1.1). Catalysed by glutamate N-acetyltransferase / amino-acid N-acetyltransferase: 106342767, 106342469; amino-acid N-acetyltransferase: 106307016, 106313218.
(2) N-Acetyl-L-glutamate => N-Acetyl-L-glutamate 5-phosphate. ATP + N-Acetyl-L-glutamate <=> ADP + N-Acetyl-L-glutamate 5-phosphate (R02649, EC 2.7.2.8). Catalysed by acetylglutamate kinase: 106307631, 106337426.
(3) N-Acetyl-L-glutamate 5-phosphate => N-Acetyl-L-glutamate 5-semialdehyde. N-Acetyl-L-glutamate 5-semialdehyde + Orthophosphate + NADP+ <=> N-Acetyl-L-glutamate 5-phosphate + NADPH + H+ (R03443, EC 1.2.1.38). Catalysed by N-acetyl-gamma-glutamyl-phosphate reductase: 106320081.
(4) N-Acetyl-L-glutamate 5-semialdehyde => N-Acetylornithine. N-Acetylornithine + 2-Oxoglutarate <=> N-Acetyl-L-glutamate 5-semialdehyde + L-Glutamate (R02283, EC 2.6.1.11). Catalysed by acetylornithine aminotransferase: 106321389, 106299775.
(5) N-Acetylornithine => L-Ornithine. N-Acetylornithine + H2O <=> Acetate + L-Ornithine (R00669, EC 3.5.1.14, 3.5.1.16). Catalysed by acetylornithine deacetylase: 106305722, 106311717; aminoacylase: 106335773, 106303509, 106309201, 106300828. Alternatively: N-Acetylornithine + L-Glutamate <=> L-Ornithine + N-Acetyl-L-glutamate (R02282, EC 2.3.1.35). Catalysed by glutamate N-acetyltransferase / amino-acid N-acetyltransferase: 106342767, 106342469.

Arginine biosynthesis, ornithine => arginine (module M00844, complete in this genome)
(1) Carbamoyl phosphate + L-Ornithine => L-Citrulline. Carbamoyl phosphate + L-Ornithine <=> Orthophosphate + L-Citrulline (R01398, EC 2.1.3.3). Catalysed by ornithine carbamoyltransferase: 106325691, 106296355.
(2) L-Citrulline + L-Aspartate => N-(L-Arginino)succinate. ATP + L-Citrulline + L-Aspartate <=> AMP + Diphosphate + N-(L-Arginino)succinate (R01954, EC 6.3.4.5). Catalysed by argininosuccinate synthase: 106301519, 106309536.
(3) N-(L-Arginino)succinate => L-Arginine + Fumarate. N-(L-Arginino)succinate <=> Fumarate + L-Arginine (R01086, EC 4.3.2.1). Catalysed by argininosuccinate lyase: 106317769.

Ornithine-ammonia cycle (module M00978, partly present)
(1) Ammonia => L-Glutamine. ATP + L-Glutamate + Ammonia <=> ADP + Orthophosphate + L-Glutamine (R00253, EC 6.3.1.2). Catalysed by glutamine synthetase: 106342476, 106328762, 106320460, 106327883, 106312454, 106342670, 106298793, 106342963, 106309346, 106313232, 106295911, 106344820.
(2) L-Glutamine => Carbamoyl phosphate. 2 ATP + L-Glutamine + HCO3- + H2O <=> 2 ADP + Orthophosphate + L-Glutamate + Carbamoyl phosphate (R00575, EC 6.3.5.5). Catalysed by carbamoyl-phosphate synthase large subunit: 106294366; carbamoyl-phosphate synthase small subunit: 106322060, 106296664.
(3) Carbamoyl phosphate => L-Citrulline. Reaction R01398 (106325691, 106296355), as in step 1 of module M00844.
(4) L-Citrulline => N-(L-Arginino)succinate. Reaction R01954 (106301519, 106309536), as in step 2 of module M00844.
(5) N-(L-Arginino)succinate => L-Arginine. Reaction R01086 (106317769), as in step 3 of module M00844.
(6) L-Arginine => CO2 + Ammonia. Reaction R13308. No gene is listed for this step.

Further reactions
  N-Acetyl-L-citrulline => L-Citrulline. N-Acetyl-L-citrulline + H2O <=> Acetate + L-Citrulline (R09107, EC 3.5.1.16). Catalysed by acetylornithine deacetylase: 106305722, 106311717.
  L-Arginine => L-Ornithine + Urea. L-Arginine + H2O <=> L-Ornithine + Urea (R00551, EC 3.5.3.1). Catalysed by arginase: 106328613.
  L-Glutamate <=> Ammonia. L-Glutamate + NAD+ + H2O <=> 2-Oxoglutarate + Ammonia + NADH + H+ (R00243, EC 1.4.1.3). Catalysed by glutamate dehydrogenase (NAD(P)+): 106293623, 106321648, 106313607, 106312839, 106326160, 106335325.
  L-Glutamate <=> Ammonia. L-Glutamate + NADP+ + H2O <=> 2-Oxoglutarate + Ammonia + NADPH + H+ (R00248, EC 1.4.1.3, 1.4.1.4). Catalysed by glutamate dehydrogenase (NAD(P)+): 106293623, 106321648, 106313607, 106312839, 106326160, 106335325; glutamate dehydrogenase (NADP+): 106296735, 106334868.
  L-Arginine <=> L-Citrulline. 2 L-Arginine + 4 Oxygen + 3 NADPH + 3 H+ <=> 2 Nitric oxide + 2 L-Citrulline + 3 NADP+ + 4 H2O (R00557, EC 1.14.13.39). Catalysed by nitric oxide-associated protein 1, plant: 106336370.
  L-Glutamine => Ammonia. L-Glutamine + H2O <=> L-Glutamate + Ammonia (R00256, EC 6.3.5.5). Catalysed by carbamoyl-phosphate synthase large subunit: 106294366; carbamoyl-phosphate synthase small subunit: 106322060, 106296664.
  Urea => Ammonia + HCO3-. Urea + 2 H2O <=> HCO3- + 2 Ammonia (R13420, EC 3.5.1.5). Catalysed by urease: 106327528.
  2-Oxoglutarate => L-Glutamate. L-Alanine + 2-Oxoglutarate <=> Pyruvate + L-Glutamate (R00258, EC 2.6.1.2). Catalysed by alanine transaminase: 106312804, 106295623, 106312750; glutamate--glyoxylate aminotransferase: 106295814, 106312468, 106296220.
  2-Oxoglutarate => L-Glutamate. L-Aspartate + 2-Oxoglutarate <=> Oxaloacetate + L-Glutamate (R00355, EC 2.6.1.1). Catalysed by aspartate aminotransferase, chloroplastic: 106310007, 106302007; aspartate aminotransferase, cytoplasmic: 106322507, 106338421, 106313035, 106316667, 106339799, 106320409, 106335545, 106327623; aspartate aminotransferase, mitochondrial: 106341740, 106336660.

Compounds on the reference map, across all species
CO2; Ammonia; L-Glutamate; 2-Oxoglutarate; L-Aspartate; L-Arginine; L-Glutamine; L-Ornithine; Urea; Fumarate; Carbamoyl phosphate; L-Citrulline; N-Acetylornithine; N-Acetyl-L-glutamate; Urea-1-carboxylate; N-Acetyl-L-glutamate 5-semialdehyde; N-(L-Arginino)succinate; N-Acetyl-L-glutamate 5-phosphate; N-Acetyl-L-citrulline; LysW-L-glutamate; LysW-L-glutamyl 5-phosphate; LysW-L-glutamate 5-semialdehyde; LysW-L-ornithine

Modules complete in this genome
  Ornithine biosynthesis, glutamate => ornithine (M00028)
  Arginine biosynthesis, ornithine => arginine (M00844)

Related pathways
  Citrate cycle (TCA cycle); Pyrimidine metabolism; Alanine, aspartate and glutamate metabolism; Arginine and proline metabolism; D-Amino acid metabolism; Nitrogen metabolism
